A KEGG organism pathway
Organism: Snodgrassella alvi (Prokaryotes > Bacteria > Betaproteobacteria > Snodgrassella)
Derived from the reference map by orthology, which does not show that the pathway is active here.
Only part of this genome's gene assignments is listed here.

Reaction sequence 1
1. Phosphoenolpyruvate + D-Erythrose 4-phosphate => 2-Dehydro-3-deoxy-D-arabino-heptonate 7-phosphate. Phosphoenolpyruvate + D-Erythrose 4-phosphate + H2O <=> 2-Dehydro-3-deoxy-D-arabino-heptonate 7-phosphate + Orthophosphate (R01826, EC 2.5.1.54). Catalysed by 3-deoxy-7-phosphoheptulonate synthase: SALWKB2_0025; 3-deoxy-7-phosphoheptulonate synthase: SALWKB2_1185.
2. 2-Dehydro-3-deoxy-D-arabino-heptonate 7-phosphate => 3-Dehydroquinate. 2-Dehydro-3-deoxy-D-arabino-heptonate 7-phosphate <=> 3-Dehydroquinate + Orthophosphate (R03083, EC 4.2.3.4). Catalysed by 3-dehydroquinate synthase: SALWKB2_1465.
3. 3-Dehydroquinate <=> 3-Dehydroshikimate. 3-Dehydroquinate <=> 3-Dehydroshikimate + H2O (R03084, EC 4.2.1.10). Catalysed by 3-dehydroquinate dehydratase II: SALWKB2_1613.
4. 3-Dehydroshikimate <=> Shikimate. Shikimate + NADP+ <=> 3-Dehydroshikimate + NADPH + H+ (R02413, EC 1.1.1.25). Catalysed by shikimate dehydrogenase: SALWKB2_0782.
5. Shikimate => Shikimate 3-phosphate. ATP + Shikimate <=> ADP + Shikimate 3-phosphate (R02412, EC 2.7.1.71). Catalysed by shikimate kinase: SALWKB2_1464.
6. Shikimate 3-phosphate <=> 5-O-(1-Carboxyvinyl)-3-phosphoshikimate. Phosphoenolpyruvate + Shikimate 3-phosphate <=> Orthophosphate + 5-O-(1-Carboxyvinyl)-3-phosphoshikimate (R03460, EC 2.5.1.19). Catalysed by 3-phosphoshikimate 1-carboxyvinyltransferase: SALWKB2_1229.
7. 5-O-(1-Carboxyvinyl)-3-phosphoshikimate => Chorismate. 5-O-(1-Carboxyvinyl)-3-phosphoshikimate <=> Chorismate + Orthophosphate (R01714, EC 4.2.3.5). Catalysed by chorismate synthase: SALWKB2_1398.

Reaction sequence 2
1. Chorismate => Anthranilate. Chorismate + Ammonia <=> Anthranilate + Pyruvate + H2O (R00985, EC 4.1.3.27). Catalysed by anthranilate synthase component I: SALWKB2_0270; anthranilate synthase component II: SALWKB2_1093. Alternatively: Chorismate + L-Glutamine <=> Anthranilate + Pyruvate + L-Glutamate (R00986, EC 4.1.3.27). Catalysed by anthranilate synthase component I: SALWKB2_0270; anthranilate synthase component II: SALWKB2_1093.
2. Anthranilate <=> N-(5-Phospho-D-ribosyl)anthranilate. N-(5-Phospho-D-ribosyl)anthranilate + Diphosphate <=> Anthranilate + 5-Phospho-alpha-D-ribose 1-diphosphate (R01073, EC 2.4.2.18). Catalysed by anthranilate phosphoribosyltransferase: SALWKB2_1092.
3. N-(5-Phospho-D-ribosyl)anthranilate <=> 1-(2-Carboxyphenylamino)-1-deoxy-D-ribulose 5-phosphate (R03509, EC 5.3.1.24). Catalysed by phosphoribosylanthranilate isomerase: SALWKB2_1819.
4. 1-(2-Carboxyphenylamino)-1-deoxy-D-ribulose 5-phosphate <=> Indoleglycerol phosphate. 1-(2-Carboxyphenylamino)-1-deoxy-D-ribulose 5-phosphate <=> Indoleglycerol phosphate + CO2 + H2O (R03508, EC 4.1.1.48). Catalysed by indole-3-glycerol phosphate synthase: SALWKB2_1018.
5. Indoleglycerol phosphate <=> L-Tryptophan. L-Serine + Indoleglycerol phosphate <=> L-Tryptophan + D-Glyceraldehyde 3-phosphate + H2O (R02722, EC 4.2.1.20). Catalysed by tryptophan synthase alpha chain: SALWKB2_1812; tryptophan synthase beta chain: SALWKB2_1817.

Reaction sequence 3
1. Chorismate <=> Prephenate (R01715, EC 5.4.99.5). Catalysed by chorismate mutase / prephenate dehydratase: SALWKB2_1793.
2. Prephenate => Phenylpyruvate. Prephenate <=> Phenylpyruvate + H2O + CO2 (R01373, EC 4.2.1.51). Catalysed by chorismate mutase / prephenate dehydratase: SALWKB2_1793.
3. Phenylpyruvate <=> L-Phenylalanine. L-Phenylalanine + 2-Oxoglutarate <=> Phenylpyruvate + L-Glutamate (R00694, EC 2.6.1.57, 2.6.1.9). Catalysed by histidinol-phosphate aminotransferase: SALWKB2_0868; aromatic-amino-acid transaminase: SALWKB2_1467.

Reaction sequence 4
1. Chorismate <=> Prephenate. Reaction R01715 (SALWKB2_1793), as in step 1 of reaction sequence 3.
2. Prephenate <=> 3-(4-Hydroxyphenyl)pyruvate. Prephenate + NAD+ <=> 3-(4-Hydroxyphenyl)pyruvate + CO2 + NADH + H+ (R01728, EC 1.3.1.12). Catalysed by prephenate dehydrogenase: SALWKB2_1807.
3. 3-(4-Hydroxyphenyl)pyruvate <=> L-Tyrosine. L-Tyrosine + 2-Oxoglutarate <=> 3-(4-Hydroxyphenyl)pyruvate + L-Glutamate (R00734, EC 2.6.1.57, 2.6.1.9). Catalysed by histidinol-phosphate aminotransferase: SALWKB2_0868; aromatic-amino-acid transaminase: SALWKB2_1467.

Further reactions
- Prephenate => L-Arogenate. Oxaloacetate + L-Arogenate <=> L-Aspartate + Prephenate (R01731, EC 2.6.1.57). Catalysed by aromatic-amino-acid transaminase: SALWKB2_1467.
- L-Arogenate => L-Phenylalanine. L-Arogenate <=> L-Phenylalanine + H2O + CO2 (R00691, EC 4.2.1.51). Catalysed by chorismate mutase / prephenate dehydratase: SALWKB2_1793.
- Shikimate <=> 3-Dehydroshikimate. Shikimate + PQQ <=> 3-Dehydroshikimate + PQQH2 (R02415, EC 1.1.5.8). Catalysed by quinate dehydrogenase (quinone): SALWKB2_0342.
- Indoleglycerol phosphate <=> Indole. Indoleglycerol phosphate <=> Indole + D-Glyceraldehyde 3-phosphate (R02340, EC 4.2.1.20). Catalysed by tryptophan synthase alpha chain: SALWKB2_1812; tryptophan synthase beta chain: SALWKB2_1817.
- Indole => L-Tryptophan. L-Serine + Indole <=> L-Tryptophan + H2O (R00674, EC 4.2.1.20). Catalysed by tryptophan synthase alpha chain: SALWKB2_1812; tryptophan synthase beta chain: SALWKB2_1817.
- Quinate <=> 3-Dehydroquinate. Quinate + PQQ <=> PQQH2 + 3-Dehydroquinate (R01873, EC 1.1.5.8). Catalysed by quinate dehydrogenase (quinone): SALWKB2_0342.

Name of this pathway: Phenylalanine, tyrosine and tryptophan biosynthesis - Snodgrassella alvi
KEGG pathway salv00400
Class: Metabolism > Amino acid metabolism

Modules complete in this genome
- Shikimate pathway, phosphoenolpyruvate + erythrose-4P => chorismate (M00022)
- Tryptophan biosynthesis, chorismate => tryptophan (M00023)
- Phenylalanine biosynthesis, chorismate => phenylpyruvate => phenylalanine (M00024)
- Tyrosine biosynthesis, chorismate => HPP => tyrosine (M00025)
